Molybdopterin biosynthesis in Blastococcus saxobsidens DD2

Genome GCF_000284015.1 (Actinomycetota); 10 of 12 orthologous groups present.

- ModA, ABC-type molybdate transport system, periplasmic component (COG0725): BLASA_RS22090 (WP_014378496.1, 249 aa)
- ModB, ABC-type molybdate transport system, permease component (COG4149): BLASA_RS22085 (WP_014378495.1, 267 aa)
- MoaA, GTP 3',8-cyclase MoaA (COG2896; EC 4.1.99.22): BLASA_RS22050 (WP_014378488.1, 351 aa)
  GTP + AH2 + S-adenosyl-L-methionine = (8S)-3',8-cyclo-7,8-dihydroguanosine 5'-triphosphate + 5'-deoxyadenosine + L-methionine + A + H(+)
- MoaC, Molybdenum cofactor biosynthesis enzyme MoaC (COG0315; EC 4.6.1.17): BLASA_RS19505 (WP_014377958.1, 157 aa)
  (8S)-3',8-cyclo-7,8-dihydroguanosine 5'-triphosphate = cyclic pyranopterin phosphate + diphosphate
- MoaE, Molybdopterin synthase catalytic subunit MoaE (COG0314; EC 2.8.1.12): BLASA_RS22070 (WP_014378492.1, 136 aa)
  2 [molybdopterin-synthase sulfur-carrier protein]-C-terminal-Gly-aminoethanethioate + cyclic pyranopterin phosphate + H2O = molybdopterin + 2 [molybdopterin-synthase sulfur-carrier protein]-C-terminal Gly-Gly + 2 H(+)
- MoaD, Molybdopterin synthase sulfur carrier subunit MoaD (COG1977; EC 2.8.1.12): BLASA_RS05295 (WP_014375008.1, 92 aa), BLASA_RS05625 (WP_041775629.1, 93 aa), BLASA_RS22055 (WP_166486626.1, 83 aa)
  2 [molybdopterin-synthase sulfur-carrier protein]-C-terminal-Gly-aminoethanethioate + cyclic pyranopterin phosphate + H2O = molybdopterin + 2 [molybdopterin-synthase sulfur-carrier protein]-C-terminal Gly-Gly + 2 H(+)
- MobA, Molybdopterin-guanine dinucleotide biosynthesis protein A (COG0746; EC 2.7.7.77): BLASA_RS19520 (WP_014377961.1, 196 aa)
  Mo-molybdopterin + GTP + H(+) = Mo-molybdopterin guanine dinucleotide + diphosphate
- ThiF, Molybdopterin biosynthesis adenylyltransferase (COG0476; EC 2.7.7.80): BLASA_RS18485 (WP_014377742.1, 371 aa), BLASA_RS18610 (WP_014377771.1, 386 aa)
  [molybdopterin-synthase sulfur-carrier protein]-C-terminal Gly-Gly + ATP + H(+) = [molybdopterin-synthase sulfur-carrier protein]-C-terminal Gly-Gly-AMP + diphosphate
- MoeA, Molybdopterin Mo-transferase (COG0303; EC 2.10.1.1): BLASA_RS03355 (WP_014374603.1, 474 aa), BLASA_RS19500 (WP_166486599.1, 403 aa)
  adenylyl-molybdopterin + molybdate = Mo-molybdopterin + AMP + H(+)
- MoaB, Molybdopterin adenylyltransferase MoaB/MogA (COG0521; EC 2.7.7.75): BLASA_RS19510 (WP_014377959.1, 164 aa)
  molybdopterin + ATP + H(+) = adenylyl-molybdopterin + diphosphate
Not found in this genome: ModC (COG4148), MobB (COG1763)
